Organism: Hyaloscypha variabilis F. Proteins placed by automatic annotation (unreviewed entries).

Sub-pathway: protein N(6)-(lipoyl)lysine from octanoyl-[acyl-carrier-protein]
Step 2 of 2: lipoyl synthase (EC 2.8.1.8). Genes: L207DRAFT_462107 (A0A2J6RL81)
  [[Fe-S] cluster scaffold protein carrying a second [4Fe-4S](2+) cluster] + N(6)-octanoyl-L-lysyl-[protein] + 2 oxidized [2Fe-2S]-[ferredoxin] + 2 S-adenosyl-L-methionine + 4 H(+) = [[Fe-S] cluster scaffold protein] + N(6)-[(R)-dihydrolipoyl]-L-lysyl-[protein] + 4 Fe(3+) + 2 hydrogen sulfide + 2 5'-deoxyadenosine + 2 L-methionine + 2 reduced [2Fe-2S]-[ferredoxin] [RHEA:16585]

Not placed at a step:
Other members. Genes: L207DRAFT_513780 (A0A2J6RLA9)

Pathway: protein lipoylation via endogenous pathway (protein modification) in Hyaloscypha variabilis F.
